Protein lipoylation via exogenous pathway in Salinibacillus xinjiangensis

Class: Protein modification. Proteins placed by automatic annotation (unreviewed entries).

Sub-pathway: protein N(6)-(lipoyl)lysine from lipoate
Step 1 of 2: lipoate--protein ligase (EC 6.3.1.20). Genes: GH754_11610 (A0A6G1X7S1)
  L-lysyl-[lipoyl-carrier protein] + (R)-lipoate + ATP = N(6)-[(R)-lipoyl]-L-lysyl-[lipoyl-carrier protein] + AMP + diphosphate + H(+) [RHEA:49288]
